Enzyme classification > EC_3 hydrolases > EC_3.2 glycosylase
Avicennia marina, MapMan bin assignment (PLAZA 5.0)

Identifier: 50.3.2
Parent bin: Enzyme classification > EC_3 hydrolases

Genes assigned to this bin (129):
MSTRG.12368, MSTRG.22032, MSTRG.1810, MSTRG.22840, MSTRG.8253, MSTRG.21656, MSTRG.6659, MSTRG.23221, MSTRG.5922, MSTRG.10499, MSTRG.19381, MSTRG.6653, MSTRG.25100, MSTRG.26565, MSTRG.744, MSTRG.27269, MSTRG.18806, MSTRG.14802, MSTRG.26891, MSTRG.23222, MSTRG.8100, MSTRG.18691, MSTRG.27086, MSTRG.7752, MSTRG.6657,
MSTRG.23401, MSTRG.6879, MSTRG.17610, MSTRG.13615, MSTRG.18555, MSTRG.13364, MSTRG.28087, MSTRG.17608, MSTRG.11121, MSTRG.3800, MSTRG.14826, MSTRG.17871, MSTRG.19832, MSTRG.19347, MSTRG.21411, MSTRG.22574, MSTRG.20982, MSTRG.8370, MSTRG.289, MSTRG.15041, MSTRG.16247, MSTRG.27997, MSTRG.27270, MSTRG.25664, MSTRG.11961,
MSTRG.24119, MSTRG.8898, MSTRG.20998, MSTRG.11578, MSTRG.19446, MSTRG.17887, MSTRG.6100, MSTRG.9786, MSTRG.25123, MSTRG.25763, MSTRG.2523, MSTRG.21629, MSTRG.26414, MSTRG.9289, MSTRG.25124, MSTRG.20997, MSTRG.2946, MSTRG.20467, MSTRG.24716, MSTRG.7906, MSTRG.24557, MSTRG.14117, MSTRG.19888, MSTRG.294, MSTRG.10177,
MSTRG.27108, MSTRG.7565, MSTRG.15737, MSTRG.21646, MSTRG.20086, MSTRG.22471, MSTRG.26392, MSTRG.10862, MSTRG.8526, MSTRG.20853, MSTRG.12993, MSTRG.10629, MSTRG.2315, MSTRG.2648, MSTRG.7114, MSTRG.28091, MSTRG.10630, MSTRG.26629, MSTRG.4842, MSTRG.6953, MSTRG.8789, MSTRG.24806, MSTRG.11570, MSTRG.1424, MSTRG.13657,
MSTRG.2823, MSTRG.1685, MSTRG.16804, MSTRG.18757, MSTRG.18892, MSTRG.2007, MSTRG.23045, MSTRG.585, MSTRG.25126, MSTRG.28093, MSTRG.19383, MSTRG.19419, MSTRG.26877, MSTRG.24558, MSTRG.19382, MSTRG.4148, MSTRG.4708, MSTRG.18805, MSTRG.26628, MSTRG.13616, MSTRG.6656, MSTRG.4641, MSTRG.14932, MSTRG.16068, MSTRG.1280,
MSTRG.18132, MSTRG.23679, MSTRG.6101, MSTRG.23048
